MapMan bin: Amino acid metabolism > biosynthesis > pyruvate family > pyruvate-derived amino acids > acetolactate synthase complex > catalytic subunit
Species: Glycine max
Database: MapMan bin assignment (PLAZA 5.0)
Identifier: 4.1.3.2.1.1
Parent bin: Amino acid metabolism > biosynthesis > pyruvate family > pyruvate-derived amino acids > acetolactate synthase complex

Genes assigned to this bin (4):
- LOC100782250 (acetolactate synthase 1, chloroplastic)
- AHAS3 (acetohydroxy acid synthetase)
- LOC100783934 (acetolactate synthase 2, chloroplastic)
- LOC100798203 (acetolactate synthase 3, chloroplastic)
